Cysteine and methionine metabolism in Krokinobacter sp. (strain 4H-3-7-5)
Subsystem of Path2Models BMID000000140497, a genome-scale metabolic model of Krokinobacter sp. (strain 4H-3-7-5). It holds 29 reactions and 36 genes.
The model assigns no subsystems; reactions are grouped by the KEGG pathway of their KEGG reaction, so a group may be only a fragment of its pathway. Arrows are two-way because the pipeline did not curate directions.

1. L-serine hydro-lyase (adding homocysteine; L-cystathionine-forming), EC 4.2.1.22
   H2O + L-cystathionine dizwitterion ⇌ homocysteine zwitterion + L-serine  (intracellular)
   Genes: Krodi_0116 or Krodi_2944 or MetaCyc_GHAF_1749_MONOMER

2. O4-succinyl-L-homoserine:hydrogen sulfide S-(3-amino-3-carboxypropyl)transferase, EC 2.5.1.-, 2.5.1.48, 4.2.99.9
   O-succinyl-L-homoserinate(1-) + hydrogen sulfide ⇌ homocysteine zwitterion + succinate(2-)  (intracellular)
   Genes: Krodi_0751

3. 5-Methyltetrahydrofolate:L-homocysteine S-methyltransferase, EC 2.1.1.13, 2.1.1.14
   L-methionine zwitterion + (6S)-5,6,7,8-tetrahydrofolate ⇌ homocysteine zwitterion + 5-methyltetrahydrofolate(2-)  (intracellular)
   Genes: Krodi_0749 or Krodi_0750 or MetaCyc_GHAF_761_MONOMER

4. L-cystathionine L-homocysteine-lyase (deaminating; pyruvate-forming), EC 4.4.1.8
   H2O + L-cystathionine dizwitterion ⇌ homocysteine zwitterion + NH4(+) + pyruvate  (intracellular)
   Genes: Krodi_1303 or Krodi_2921

5. S-Adenosyl-L-homocysteine hydrolase, EC 3.3.1.1
   S-adenosyl-L-homocysteine + H2O ⇌ homocysteine zwitterion + adenosine  (intracellular)
   Genes: Krodi_1370 or MetaCyc_GHAF_1389_MONOMER

6. O-acetyl-L-homoserine:hydrogen sulfide S-(3-amino-3-carboxypropyl)transferase, EC 2.5.1.49, 4.2.99.10, 4.2.99.8
   O-acetyl-L-homoserine zwitterion + hydrogen sulfide ⇌ homocysteine zwitterion + acetate  (intracellular)
   Genes: Krodi_0754

7. O3-acetyl-L-serine:hydrogen-sulfide 2-amino-2-carboxyethyltransferase, EC 2.5.1.47, 2.5.1.49, 2.5.1.65, 4.2.99.8
   acetate + L-cysteine zwitterion ⇌ O-acetyl-L-serine zwitterion + hydrogen sulfide  (intracellular)
   Genes: Krodi_1720 or MetaCyc_GHAF_1749_MONOMER or MetaCyc_GHAF_766_MONOMER

8. acetyl-CoA:L-serine O-acetyltransferase, EC 2.3.1.30
   CoA + O-acetyl-L-serine zwitterion ⇌ acetyl-CoA(4-) + L-serine  (intracellular)
   Genes: Krodi_1721 or Krodi_2072 or MetaCyc_GHAF_1750_MONOMER

9. Acetyl-CoA:L-homoserine O-acetyltransferase, EC 2.3.1.31
   CoA + O-acetyl-L-homoserine zwitterion ⇌ acetyl-CoA(4-) + L-homoserine zwitterion  (intracellular)
   Genes: Krodi_0753

10. L-Homoserine:NAD+ oxidoreductase, EC 1.1.1.3
   H(+) + NADH(2-) + L-aspartate 4-semialdehyde ⇌ L-homoserine zwitterion + NAD(+)  (intracellular)
   Genes: Krodi_0752 or Krodi_2445

11. L-homoserine:NADP+ oxidoreductase, EC 1.1.1.3
   H(+) + L-aspartate 4-semialdehyde + NADPH ⇌ L-homoserine zwitterion + NADP(+)  (intracellular)
   Genes: Krodi_0752 or Krodi_2445 or MetaCyc_GHAF_764_MONOMER or MetaCyc_GHAF_2495_MONOMER

12. L-Aspartate-4-semialdehyde:NADP+ oxidoreductase (phosphorylating), EC 1.2.1.11
   H(+) + 4-phosphonato-L-aspartic acid(2-) + NADPH ⇌ L-aspartate 4-semialdehyde + NADP(+) + phosphate  (intracellular)
   Genes: Krodi_1315 or MetaCyc_GHAF_1332_MONOMER

13. L-Serine hydro-lyase, EC 4.3.1.17
   2-aminoacrylic acid + H2O ⇌ L-serine  (intracellular)
   Genes: Krodi_2188

14. O3-Acetyl-L-serine acetate-lyase (adding hydrogen sulfide), EC 2.5.1.47, 2.5.1.48
   H(+) + S-sulfo-L-cysteine + acetate ⇌ trioxidosulfanidosulfate(1-) + O-acetyl-L-serine zwitterion  (intracellular)
   Genes: Krodi_1720 or MetaCyc_GHAF_1749_MONOMER or MetaCyc_GHAF_766_MONOMER

15. 3-Mercaptopyruvate:cyanide sulfurtransferase, EC 2.8.1.2
   pyruvate + trioxidosulfanidosulfate(1-) ⇌ 3-mercaptopyruvate + HSO(3)(-)  (intracellular)
   Genes: Krodi_0677

16. L-cysteine:2-oxoglutarate aminotransferase, EC 2.6.1.1
   2-oxoglutarate + L-cysteine zwitterion ⇌ 3-mercaptopyruvate + glutamate(1-)  (intracellular)
   Genes: Krodi_1786 or Krodi_1869

17. L-Cysteine:2-oxoglutarate aminotransferase, EC 2.6.1.1, 2.6.1.3
   2-oxoglutarate + L-cysteine zwitterion ⇌ 3-mercaptopyruvate + L-glutamate  (intracellular)
   Genes: Krodi_1786 or Krodi_1869

18. L-cysteate:2-oxoglutarate aminotransferase, EC 2.6.1.1
   2-oxoglutarate + L-cysteate(1-) ⇌ 3-sulfonatopyruvate(2-) + L-glutamate  (intracellular)
   Genes: Krodi_1786 or Krodi_1869

19. 3-sulfino-L-alanine:2-oxoglutarate aminotransferase, EC 2.6.1.-, 2.6.1.1
   2-oxoglutarate + 3-sulfino-L-alanine ⇌ 3-sulfinyl-pyruvate + L-glutamate  (intracellular)
   Genes: Krodi_1786 or Krodi_1869

20. O-acetyl-L-homoserine acetate-lyase (L-homocysteine forming), EC 2.5.1.49
   H(+) + thioredoxin + trioxidosulfanidosulfate(1-) + O-acetyl-L-homoserine zwitterion ⇌ homocysteine zwitterion + thioredoxin disulfide + acetate + HSO(3)(-)  (intracellular)
   Genes: Krodi_0754

21. S-Adenosyl-L-methionine:L-homocysteine S-methyltransferase, EC 2.1.1.-, 2.1.1.10
   H(+) + S-adenosyl-L-homocysteine + L-methionine zwitterion ⇌ homocysteine zwitterion + S-adenosyl-L-methionine  (intracellular)
   Genes: Krodi_0749 or Krodi_0750 or MetaCyc_GHAF_762_MONOMER

22. ATP:L-methionine S-adenosyltransferase, EC 2.5.1.6
   H2O + ATP + L-methionine zwitterion ⇌ diphosphate(3-) + S-adenosyl-L-methionine + phosphate  (intracellular)
   Genes: Krodi_0755 or MetaCyc_GHAF_767_MONOMER

23. Trimethylaminoacetate:L-homosysteine S-methyltransferase, EC 2.1.1.5
   homocysteine zwitterion + betaine ⇌ N,N-dimethylglycine zwitterion + L-methionine zwitterion  (intracellular)
   Genes: Krodi_0749 or Krodi_0750

24. L-methionine methanethiol-lyase (deaminating;2-oxobutanoate-forming), EC 4.4.1.11
   H2O + L-methionine zwitterion ⇌ NH4(+) + 2-oxobutanoate + methanethiol  (intracellular)
   Genes: Krodi_0199

25. L-cystathionine cysteine-lyase (deaminating; 2-oxobutanoate-forming), EC 4.4.1.1
   H2O + L-cystathionine dizwitterion ⇌ NH4(+) + 2-oxobutanoate + L-cysteine zwitterion  (intracellular)
   Genes: MetaCyc_GHAF_1749_MONOMER

26. L-Cysteine hydrogen-sulfide-lyase (deaminating; pyruvate-forming), EC 4.1.99.1, 4.4.1.1, 4.4.1.8
   H2O + L-cysteine zwitterion ⇌ H(+) + NH4(+) + pyruvate + hydrogen sulfide  (intracellular)
   Genes: Krodi_1303 or Krodi_2921

27. L-Cystine L-Cysteine-lyase (deaminating), EC 4.4.1.1, 4.4.1.8
   H2O + L-cystine zwitterion ⇌ NH4(+) + pyruvate + 3-disulfanyl-L-alanine zwitterion  (intracellular)
   Genes: Krodi_1303 or Krodi_2921

28. 5-Methyltetrahydropteroyltri-L-glutamate:L-homocysteine S-methyltransferase, EC 2.1.1.14
   homocysteine zwitterion + 5-methyltetrahydropteroyltri-L-glutamate(4-) ⇌ tetrahydropteroyltri-L-glutamate(4-) + L-methionine zwitterion  (intracellular)
   Genes: Krodi_0749 or Krodi_0750

29. ATP:L-aspartate 4-phosphotransferase, EC 2.7.2.4
   ATP + L-aspartate(1-) ⇌ 4-phosphonato-L-aspartic acid(2-) + ADP  (intracellular)
   Genes: Krodi_0752 or Krodi_0972 or Krodi_1509 or Krodi_2445 or MetaCyc_GHAF_986_MONOMER or MetaCyc_GHAF_1531_MONOMER